Organism: Panthera leo. Proteins placed by automatic annotation (unreviewed entries).

Member: NAD(P)H oxidase (H2O2-forming) (EC 1.6.3.1). Genes: ENSPLOG00000011532.1 (A0A8C8XBC2)
  NADPH + O2 + H(+) = H2O2 + NADP(+) [RHEA:11260]
  NADH + O2 + H(+) = H2O2 + NAD(+) [RHEA:11264]
Member: NAD(P)H oxidase (H2O2-forming) (EC 1.6.3.1). Genes: ENSPLOG00000010950.1 (A0A8C8X8Z6)
  NADH + O2 + H(+) = H2O2 + NAD(+) [RHEA:11264]
  NADPH + O2 + H(+) = H2O2 + NADP(+) [RHEA:11260]
Member: iodide peroxidase (EC 1.11.1.8). Genes: ENSPLOG00000000892.1 (A0A8C8WBM1)
  [thyroglobulin]-3-iodo-L-tyrosine + iodide + H2O2 + H(+) = [thyroglobulin]-3,5-diiodo-L-tyrosine + 2 H2O [RHEA:48960]
  2 iodide + H2O2 + 2 H(+) = diiodine + 2 H2O [RHEA:23336]
  2 [thyroglobulin]-3,5-diiodo-L-tyrosine + H2O2 = [thyroglobulin]-L-thyroxine + [thyroglobulin]-dehydroalanine + 2 H2O [RHEA:48964]
  [thyroglobulin]-L-tyrosine + iodide + H2O2 + H(+) = [thyroglobulin]-3-iodo-L-tyrosine + 2 H2O [RHEA:48956]
  [thyroglobulin]-3-iodo-L-tyrosine + [thyroglobulin]-3,5-diiodo-L-tyrosine + H2O2 = [thyroglobulin]-3,3',5-triiodo-L-thyronine + [thyroglobulin]-dehydroalanine + 2 H2O [RHEA:48968]

Pathway: thyroid hormone biosynthesis (hormone biosynthesis) in Panthera leo.
